Dafachronic acid biosynthesis in Astatotilapia calliptera

Class: Steroid hormone biosynthesis. Proteins placed by automatic annotation (unreviewed entries).

Member: cholesterol 7-desaturase (EC 1.14.19.21). Genes: ENSACLG00000027091.2 (A0A3P8RGI9)
  cholesterol + NADPH + O2 + H(+) = 7-dehydrocholesterol + NADP(+) + 2 H2O [RHEA:45024]
  cholesterol + NADH + O2 + H(+) = 7-dehydrocholesterol + NAD(+) + 2 H2O [RHEA:51644]
